Quorum sensing - Aggregatibacter segnis
KEGG pathway aseg02024
Organism: Aggregatibacter segnis (Prokaryotes > Bacteria > other Gammaproteobacteria > Aggregatibacter)
Derived from the reference map by orthology, which does not show that the pathway is active here.
Class: Cellular Processes > Cellular community - prokaryotes

## Interactions and regulation (reference wiring, genes placed by orthology)
- Key: -> activation, -| inhibition, => induced expression, =| repressed expression, --- binding, -+- dissociation, ..> indirect effect, -/- lost interaction, ... state change.
- qseC -> basR (phosphorylation)
- luxS is linked to R-THMF (relation type not given)

## Genes
- ribA (NCTC10977_01204): GTP cyclohydrolase-2 [K01497; EC 3.5.4.25]
- aroG (NCTC10977_01545): Phospho-2-dehydro-3-deoxyheptonate aldolase, Phe-sensitive [K01626; EC 2.5.1.54]
- trpE (NCTC10977_01456): Anthranilate synthase component 1 [K01657; EC 4.1.3.27]
- trpG_2 (NCTC10977_01457): Anthranilate synthase component II [K01658; EC 4.1.3.27]
- NCTC10977_00830: Long-chain-fatty-acid--CoA ligase FadD15 [K01897; EC 6.2.1.3]
- fadD (NCTC10977_01229): Long-chain-fatty-acid--CoA ligase [K01897; EC 6.2.1.3]
- oppA (NCTC10977_01203): Periplasmic oligopeptide-binding protein precursor [K02035]
- secA (NCTC10977_00256): preprotein translocase subunit SecA [K03070; EC 7.4.2.8]
- secB (NCTC10977_00454): preprotein translocase subunit SecB [K03071]
- secE (NCTC10977_00333): preprotein translocase subunit SecE [K03073]
- secG (NCTC10977_01014): preprotein translocase subunit SecG [K03075]
- secY (NCTC10977_00641): preprotein translocase subunit SecY [K03076]
- ffh (NCTC10977_00754): p48 [K03106; EC 3.6.5.4]
- ftsY (NCTC10977_00220): fused signal recognition particle receptor [K03110]
- yajC (NCTC10977_01848): preprotein translocase subunit YajC [K03210]
- yidC (NCTC10977_01968): YidC/Oxa1 family membrane protein insertase [K03217]
- hfq (NCTC10977_01189): host factor-I protein [K03666]
- luxS (NCTC10977_00504): S-ribosylhomocysteine lyase [K07173; EC 4.4.1.21]
- qseC (NCTC10977_01744): Sensor protein qseC [K07645; EC 2.7.13.3]
- basR (NCTC10977_01745): two-component system, OmpR family, response regulator QseB [K07666]
- crp (NCTC10977_00718): CRP/FNR family transcriptional regulator, cyclic AMP receptor protein [K10914]
- ribD (NCTC10977_01570): Riboflavin biosynthesis protein RibD [K11752; EC 3.5.4.26, 1.1.1.193]
